Lysine metabolism in Kocuria flava HO 9041
Subsystem of EMBL GEMs Kocuria flava HO 9041, a genome-scale metabolic model of Kocuria flava HO 9041. It holds 6 reactions and 6 genes.
The model file names no subsystems; reactions are grouped by the subsystem or pathway that their identifiers have in BiGG, VMH, KEGG or MetaCyc, so a group may be only a fragment of its pathway.

1. Lysine oxygenase (LYSMO), EC 1.13.12.2
   L-Lysine + O2 → CO2 + H+ + H2O + 5-Aminopentanamide  (cytosol)

2. APENTAMAH, EC 3.5.1.30
   H2O + 5-Aminopentanamide → 5-Aminopentanoate + Ammonia  (cytosol)

3. 5-aminopentanoate:2-oxoglutarate aminotransferase (APTNAT), EC 2.6.1.48
   2-Oxoglutarate + 5-Aminopentanoate ⇌ L-Glutamate + 5-Oxopentanoate  (cytosol)
   Genes: WP_058857323.1

4. Glutarate-semialdehyde:NAD+ oxidoreductase (OXPTNDH), EC 1.2.1.20
   H2O + NAD+ + 5-Oxopentanoate → 2 H+ + NADH + Glutarate  (cytosol)
   Genes: WP_047804984.1 or WP_058857322.1 or WP_058858078.1

5. Glutaryl-CoA synthetase (GLCOAS), EC 6.2.1.6
   ATP + CoA + Glutarate → ADP + Phosphate + Glutaryl-CoA  (cytosol)

6. Glutaryl-CoA dehydrogenase (citosol) (GLUTCOADHc), EC 1.3.99.7
   FAD + H+ + Glutaryl-CoA → Crotonoyl-CoA + CO2 + FADH2  (cytosol)
   Genes: WP_058857486.1 or WP_058857968.1